2-deoxy-D-ribose 1-phosphate degradation in Oceanivirga miroungae

Class: Carbohydrate degradation. Proteins placed by automatic annotation (unreviewed entries).

Sub-pathway: D-glyceraldehyde 3-phosphate and acetaldehyde from 2-deoxy-alpha-D-ribose 1-phosphate
Step 2 of 2: deoxyribose-phosphate aldolase (EC 4.1.2.4). Genes: deoC (OMES3154_00631, A0A6I8M7E8)
  2-deoxy-D-ribose 5-phosphate = D-glyceraldehyde 3-phosphate + acetaldehyde [RHEA:12821]
